Entner-Doudoroff pathway in Cohaesibacter celericrescens

Class: Carbohydrate metabolism. Proteins placed by automatic annotation (unreviewed entries).

Member: phosphogluconate dehydratase (EC 4.2.1.12). Genes: edd (C0081_21270, A0A2N5XK49)
  6-phospho-D-gluconate = 2-dehydro-3-deoxy-6-phospho-D-gluconate + H2O [RHEA:17277]
